Carbon fixation in photosynthetic organisms in unclassified Candidatus Gastranaerophilales (metagenomic species pangenome msp_1390)
Subsystem of Gut microbiome atlas model msp_1390, a genome-scale metabolic model of unclassified Candidatus Gastranaerophilales (metagenomic species pangenome msp_1390). It holds 3 reactions.
The model file names no subsystems; reactions are grouped by the subsystem or pathway that their identifiers have in BiGG, VMH, KEGG or MetaCyc, so a group may be only a fragment of its pathway.

reaction | equation | compartment | EC | gene rule | PMID
D-Fructose 6-phosphate:D-glyceraldehyde-3-phosphate glycolaldehyde | D-fructose-6-phosphate + Glyceraldehyde3-phosphate ⇌ D-Xylulose5-phosphate + D-Erythrose4-phosphate | cytosol | 2.2.1.1 | - | -
Sedoheptulose 1,7-bisphosphate D-glyceraldehyde-3-phosphate-lyase | Sedoheptulose 1,7-bisphosphate ⇌ Glycerone-phosphate + D-Erythrose4-phosphate | cytosol | 4.1.2.13 | - | -
ATP:D-ribulose-5-phosphate 1-phosphotransferase | ATP + D-Ribulose5-phosphate → ADP + D-Ribulose 1,5-bisphosphate | cytosol | 2.7.1.19 | - | -